RNA polymerase - Flavisolibacter ginsenosidimutans
KEGG pathway fgg03020
Organism: Flavisolibacter ginsenosidimutans (Prokaryotes > Bacteria > Bacteroidota > Flavisolibacter)
The steps and any description are KEGG's general ones. This genome's genes are matched to them by orthology.
Class: Genetic Information Processing > Transcription

[Genes]
  rpoB (FSB75_21320): DNA-directed RNA polymerase subunit beta [K03043; EC 2.7.7.6]
  rpoC (FSB75_21325): DNA-directed RNA polymerase subunit beta' [K03046; EC 2.7.7.6]
  FSB75_08715: DNA-directed RNA polymerase subunit alpha [K03040; EC 2.7.7.6]
